Pathway: Methane metabolism - Luteolibacter sp. LG18
KEGG pathway lui00680
Organism: Luteolibacter sp. LG18 (Prokaryotes > Bacteria > Verrucomicrobiota > Luteolibacter)
Derived from the reference map by orthology, which does not show that the pathway is active here.
Class: Metabolism > Energy metabolism

Methane is metabolized principally by methanotrophs and methanogens in the global carbon cycle. Methanotrophs consume methane as the only source of carbon, while methanogens produce methane as a metabolic byproduct. Methylotrophs, which are microorganisms that can obtain energy for growth by oxidizing one-carbon compounds, such as methanol and methane, are situated between methanotrophs and methanogens. Methanogens can obtain energy for growth by converting a limited number of substrates to methane under anaerobic conditions. Three types of methanogenic pathways are known: CO2 to methane, methanol to methane, and acetate to methane. Methanogens use 2-mercaptoethanesulfonate (CoM; coenzyme M) as the terminal methyl carrier in methanogenesis and have four enzymes for CoM biosynthesis. Coenzyme B-Coenzyme M heterodisulfide reductase (Hdr), requiring for the final reaction steps of methanogenic pathway, is divided into two types: cytoplasmic HdrABC in most methanogens and membrane-bound HdrED in Methanosarcina species. In methanotrophs and methyltrophs methane is oxidized to form formaldehyde, which is at the diverging point for further oxidation to CO2 for energy source and assimilation for biosynthesis. There are three pathways that convert formaldehyde to C2 or C3 compounds: serine pathway, ribulose monophosphate pathway, and xylulose monophosphate pathway. The first two pathways are found in prokaryotes and the third is found in yeast. As a special case of methylotrophs, various amines can be used as carbon sources in trimethylamine metabolism.

## Formaldehyde assimilation, serine pathway (module M00346, partly present)
Step 1: Glycine => L-Serine. 5,10-Methylenetetrahydrofolate + Glycine + H2O <=> Tetrahydrofolate + L-Serine (R00945, EC 2.1.2.1). Catalysed by glycine hydroxymethyltransferase: llg_19260.
Step 2: L-Serine => Hydroxypyruvate. Reaction R00588. No gene is listed for this step.
Step 3: Hydroxypyruvate => D-Glycerate. D-Glycerate + NAD+ <=> Hydroxypyruvate + NADH + H+ (R01388, EC 1.1.1.29). Catalysed by glycerate dehydrogenase: hprA (llg_32090).
Step 4: D-Glycerate => 2-Phospho-D-glycerate. Reaction R08572. No gene is listed for this step.
Step 5: 2-Phospho-D-glycerate <=> Phosphoenolpyruvate. 2-Phospho-D-glycerate <=> Phosphoenolpyruvate + H2O (R00658, EC 4.2.1.11). Catalysed by enolase 1/2/3: eno (llg_41740).
Step 6: Phosphoenolpyruvate => Oxaloacetate. Orthophosphate + Oxaloacetate <=> H2O + Phosphoenolpyruvate + CO2 (R00345, EC 4.1.1.31). Catalysed by phosphoenolpyruvate carboxylase: ppc (llg_16930).
Step 7: Oxaloacetate => (S)-Malate. (S)-Malate + NAD+ <=> Oxaloacetate + NADH + H+ (R00342, EC 1.1.1.37). Catalysed by malate dehydrogenase: mdh (llg_00630).
Step 8: (S)-Malate => L-Malyl-CoA. Reaction R01256. No gene is listed for this step.
Step 9: L-Malyl-CoA => Glyoxylate. Reaction R00473. No gene is listed for this step.
Step 10: Glyoxylate => Glycine. Reaction R00588. No gene is listed for this step.

## Formaldehyde assimilation, ribulose monophosphate pathway (module M00345, partly present)
Step 1: D-Ribulose 5-phosphate + Formaldehyde => D-arabino-Hex-3-ulose 6-phosphate. Reaction R05338. No gene is listed for this step.
Step 2: D-arabino-Hex-3-ulose 6-phosphate => D-Fructose 6-phosphate. Reaction R05339. No gene is listed for this step.
Step 3: D-Fructose 6-phosphate => D-Fructose 1,6-bisphosphate. ATP + D-Fructose 6-phosphate <=> ADP + D-Fructose 1,6-bisphosphate (R00756, EC 2.7.1.11). Catalysed by 6-phosphofructokinase 1: pfkA_1 (llg_13750); ATP-dependent phosphofructokinase / diphosphate-dependent phosphofructokinase: pfkA_2 (llg_41300).
Step 4: D-Fructose 1,6-bisphosphate <=> D-Glyceraldehyde 3-phosphate. D-Fructose 1,6-bisphosphate <=> Glycerone phosphate + D-Glyceraldehyde 3-phosphate (R01068, EC 4.1.2.13). Catalysed by fructose-bisphosphate aldolase, class II: fbaA (llg_40190).

## Further reactions
  Acetate <=> Acetyl phosphate. ATP + Acetate <=> ADP + Acetyl phosphate (R00315, EC 2.7.2.1). Catalysed by acetate kinase: ackA (llg_38460).
  Acetyl phosphate <=> Acetyl-CoA. Acetyl-CoA + Orthophosphate <=> CoA + Acetyl phosphate (R00230, EC 2.3.1.8). Catalysed by phosphate acetyltransferase: llg_21090.
  Acetate <=> Acetyl-CoA. ATP + Acetate + CoA <=> AMP + Diphosphate + Acetyl-CoA (R00235, EC 6.2.1.1). Catalysed by acetyl-CoA synthetase: acsA (llg_08860).
  (2R)-3-Sulfolactate => 3-Sulfopyruvate. (2R)-3-Sulfolactate + NAD+ <=> 3-Sulfopyruvate + NADH + H+ (R07136, EC 1.1.1.37). Catalysed by malate dehydrogenase: mdh.
  D-Fructose 1,6-bisphosphate => D-Fructose 6-phosphate. D-Fructose 1,6-bisphosphate + H2O <=> D-Fructose 6-phosphate + Orthophosphate (R00762, EC 3.1.3.11). Catalysed by fructose-1,6-bisphosphatase II: glpX (llg_03310).
  3-Phospho-D-glycerate => 3-Phosphonooxypyruvate. 3-Phospho-D-glycerate + NAD+ <=> 3-Phosphonooxypyruvate + NADH + H+ (R01513, EC 1.1.1.95). Catalysed by D-3-phosphoglycerate dehydrogenase / 2-oxoglutarate reductase: serA (llg_29240).
  L-Serine => 5,10-Methylenetetrahydromethanopterin. L-Serine + 5,6,7,8-Tetrahydromethanopterin <=> 5,10-Methylenetetrahydromethanopterin + Glycine + H2O (R09099, EC 2.1.2.1). Catalysed by glycine hydroxymethyltransferase: llg_19260.
  2-Phospho-D-glycerate <=> 3-Phospho-D-glycerate (R01518, EC 5.4.2.12). Catalysed by 2,3-bisphosphoglycerate-independent phosphoglycerate mutase: gpmI (llg_03890).
